Vesicle trafficking > Golgi-ER retrograde trafficking > protein cargo receptor activities
Amborella trichopoda, MapMan bin assignment (PLAZA 5.0)

Identifier: 22.2.2
Parent bin: Vesicle trafficking > Golgi-ER retrograde trafficking
Child terms with annotated genes: Vesicle trafficking > Golgi-ER retrograde trafficking > protein cargo receptor activities > cargo receptor (ERV-A) (2); Vesicle trafficking > Golgi-ER retrograde trafficking > protein cargo receptor activities > cargo receptor (ERV-B) (1); Vesicle trafficking > Golgi-ER retrograde trafficking > protein cargo receptor activities > cargo receptor (PDI-C) (1); Vesicle trafficking > Golgi-ER retrograde trafficking > protein cargo receptor activities > K/HDEL-signature cargo receptor (ERD2) (3); Vesicle trafficking > Golgi-ER retrograde trafficking > protein cargo receptor activities > membrane protein cargo receptor (RER1) (2)

Vesicle trafficking > Golgi-ER retrograde trafficking > protein cargo receptor activities > cargo receptor (ERV-A) (2):
- ATR0564G379
- ATR0749G007

Vesicle trafficking > Golgi-ER retrograde trafficking > protein cargo receptor activities > cargo receptor (ERV-B) (1):
ATR0749G007

Vesicle trafficking > Golgi-ER retrograde trafficking > protein cargo receptor activities > cargo receptor (PDI-C) (1):
ATR0697G255

Vesicle trafficking > Golgi-ER retrograde trafficking > protein cargo receptor activities > K/HDEL-signature cargo receptor (ERD2) (3):
ATR0012G042, ATR0829G153, ATR0942G001

Vesicle trafficking > Golgi-ER retrograde trafficking > protein cargo receptor activities > membrane protein cargo receptor (RER1) (2):
ATR0568G116, ATR0724G048
